# Protein modification > lipidation > Cys-linked prenylation

Organism: Ostreococcus lucimarinus
Source: MapMan bin assignment (Mercator4 X4, Ensembl Plants 39)

Protein modification > lipidation > Cys-linked prenylation > type-I protein prenyltransferase complex (2):
OSTLU_86397 OSTLU_26200

Identifier: 18.7.2
Parent bin: Protein modification > lipidation
Child terms with annotated genes: Protein modification > lipidation > Cys-linked prenylation > type-I protein prenyltransferase complex (2)
